EMBL GEMs Kushneria aurantia DSM 21353: Purine and Pyrimidine Biosynthesis
Organism: Kushneria aurantia DSM 21353
23 reactions and 23 genes.
The model file names no subsystems; reactions are grouped by the subsystem or pathway that their identifiers have in BiGG, VMH, KEGG or MetaCyc, so a group may be only a fragment of its pathway.

1. Adenylosuccinate synthase, EC 6.3.4.4
   L-Aspartate + GTP + IMP => N6-(1,2-Dicarboxyethyl)-AMP + GDP + 2 H+ + Phosphate  (cytosol)
   Genes: WP_019953069.1

2. Adenylsuccinate lyase, EC 4.3.2.2
   N6-(1,2-Dicarboxyethyl)-AMP <=> AMP + Fumarate  (cytosol)
   Genes: WP_019952731.1

3. Adenylosuccinate lyase, EC 4.3.2.2
   (S)-2-[5-Amino-1-(5-phospho-D-ribosyl)imidazole-4-carboxamido]succinate <=> 5-Amino-1-(5-Phospho-D-ribosyl)imidazole-4-carboxamide + Fumarate  (cytosol)
   Genes: WP_019952731.1

4. Phosphoribosylaminoimidazolecarboxamide formyltransferase, EC 2.1.2.3
   10-Formyltetrahydrofolate + 5-Amino-1-(5-Phospho-D-ribosyl)imidazole-4-carboxamide <=> 5-Formamido-1-(5-phospho-D-ribosyl)imidazole-4-carboxamide + 5,6,7,8-Tetrahydrofolate  (cytosol)
   Genes: WP_019951495.1

5. IMP cyclohydrolase, EC 3.5.4.10
   H2O + IMP <=> 5-Formamido-1-(5-phospho-D-ribosyl)imidazole-4-carboxamide  (cytosol)
   Genes: WP_019951495.1

6. Phosphoribosylglycinamide formyltransferase, EC 2.1.2.2
   10-Formyltetrahydrofolate + N1-(5-Phospho-D-ribosyl)glycinamide <=> N2-Formyl-N1-(5-phospho-D-ribosyl)glycinamide + H+ + 5,6,7,8-Tetrahydrofolate  (cytosol)
   Genes: WP_019950866.1 or WP_019952228.1

7. Phosphoribosylformylglycinamidine synthase, EC 6.3.5.3
   ATP + N2-Formyl-N1-(5-phospho-D-ribosyl)glycinamide + L-Glutamine + H2O => ADP + 2-(Formamido)-N1-(5-phospho-D-ribosyl)acetamidine + L-Glutamate + H+ + Phosphate  (cytosol)
   Genes: WP_019951749.1

8. Phosphoribosylaminoimidazole synthase, EC 6.3.3.1
   ATP + 2-(Formamido)-N1-(5-phospho-D-ribosyl)acetamidine => ADP + 5-amino-1-(5-phospho-D-ribosyl)imidazole + 2 H+ + Phosphate  (cytosol)
   Genes: WP_019952227.1

9. Aspartate carbamoyltransferase, EC 2.1.3.2
   L-Aspartate + Carbamoyl phosphate => N-Carbamoyl-L-aspartate + H+ + Phosphate  (cytosol)
   Genes: WP_019950419.1

10. Dihydroorotase, EC 3.5.2.3
   (S)-Dihydroorotate + H2O <=> N-Carbamoyl-L-aspartate + H+  (cytosol)
   Genes: WP_019950263.1 or WP_026351823.1

11. CTP synthase (glutamine), EC 6.3.4.2
   ATP + L-Glutamine + H2O + UTP => ADP + CTP + L-Glutamate + 2 H+ + Phosphate  (cytosol)
   Genes: WP_019952748.1 or WP_051091038.1

12. Dihydoorotic acid dehydrogenase (quinone8)
   (S)-Dihydroorotate + Ubiquinone-8 => Orotate + Ubiquinol-8  (cytosol)
   Genes: WP_019952707.1

13. Orotate phosphoribosyltransferase, EC 2.4.2.10
   Orotidine 5'-phosphate + Diphosphate <=> Orotate + 5-Phospho-alpha-D-ribose 1-diphosphate  (cytosol)
   Genes: WP_019949965.1

14. Glutamine phosphoribosyldiphosphate amidotransferase, EC 2.4.2.14
   L-Glutamine + H2O + 5-Phospho-alpha-D-ribose 1-diphosphate => L-Glutamate + Diphosphate + 5-Phospho-beta-D-ribosylamine  (cytosol)
   Genes: WP_019951527.1

15. Phosphoribosylglycinamide synthase, EC 6.3.4.13
   ATP + Glycine + 5-Phospho-beta-D-ribosylamine <=> ADP + N1-(5-Phospho-D-ribosyl)glycinamide + H+ + Phosphate  (cytosol)
   Genes: WP_019952588.1

16. GAR transformylase-T, EC 2.1.2.-
   ATP + Formate + N1-(5-Phospho-D-ribosyl)glycinamide => ADP + N2-Formyl-N1-(5-phospho-D-ribosyl)glycinamide + H+ + Phosphate  (cytosol)

17. Dihydroorotic acid (menaquinone-8)
   (S)-Dihydroorotate + Menaquinone 8 => Menaquinol 8 + Orotate  (cytosol)
   Genes: WP_019952707.1

18. Dihydoorotic acid dehydrogenase  irreversible, EC 1.3.99.11
   (S)-Dihydroorotate + O2 => Hydrogen peroxide + Orotate  (cytosol)
   Genes: WP_019952707.1

19. IMP dehydrogenase, EC 1.1.1.205
   H2O + IMP + NAD+ => H+ + NADH + Xanthosine 5'-phosphate  (cytosol)
   Genes: WP_019951152.1 or WP_019952369.1

20. GMP synthase, EC 6.3.5.2
   ATP + Ammonium + Xanthosine 5'-phosphate => AMP + GMP + 2 H+ + Diphosphate  (cytosol)
   Genes: WP_019952451.1 or WP_019953097.1

21. GMP synthase, EC 6.3.5.2
   ATP + L-Glutamine + H2O + Xanthosine 5'-phosphate => AMP + L-Glutamate + GMP + 2 H+ + Diphosphate  (cytosol)
   Genes: WP_019952368.1 or WP_019952451.1 or WP_019953097.1

22. Orotidine-5'-phosphate decarboxylase, EC 4.1.1.23
   H+ + Orotidine 5'-phosphate => CO2 + UMP  (cytosol)
   Genes: WP_019951987.1

23. Phosphoribosylaminoimidazolesuccinocarboxamide synthase, EC 6.3.2.6
   5-amino-1-(5-phospho-D-ribosyl)imidazole-4-carboxylate + L-Aspartate + ATP => (S)-2-[5-Amino-1-(5-phospho-D-ribosyl)imidazole-4-carboxamido]succinate + ADP + H+ + Phosphate  (cytosol)
   Genes: WP_019951726.1

Genes: WP_019952731.1, WP_019953069.1, WP_019951495.1, WP_019950419.1, WP_019952748.1, WP_051091038.1, WP_019952707.1, WP_019950263.1, WP_026351823.1, WP_019950866.1, WP_019952228.1, WP_019951527.1, WP_019952451.1, WP_019953097.1, WP_019952368.1, WP_019951152.1, WP_019952369.1, WP_019951987.1, WP_019949965.1, WP_019952588.1, WP_019952227.1, WP_019951726.1, WP_019951749.1